Pathway: Lysine biosynthesis - Novilysobacter luteus
KEGG pathway llz00300
Organism: Novilysobacter luteus (Prokaryotes > Bacteria > other Gammaproteobacteria > Novilysobacter)
Genes are placed on KEGG's reference pathway by orthology. The organism may not use every step.
Class: Metabolism > Amino acid metabolism

[Lysine biosynthesis, succinyl-DAP pathway, aspartate => lysine (module M00016, complete in this genome)]
Step 1: L-Aspartate => 4-Phospho-L-aspartate. ATP + L-Aspartate <=> ADP + 4-Phospho-L-aspartate (R00480, EC 2.7.2.4). Catalysed by bifunctional diaminopimelate decarboxylase / aspartate kinase: lysA (LYB30171_00858).
Step 2: 4-Phospho-L-aspartate => L-Aspartate 4-semialdehyde. L-Aspartate 4-semialdehyde + Orthophosphate + NADP+ <=> 4-Phospho-L-aspartate + NADPH + H+ (R02291, EC 1.2.1.11). Catalysed by aspartate-semialdehyde dehydrogenase: asd2 (LYB30171_01578).
Step 3: L-Aspartate 4-semialdehyde => (2S,4S)-4-Hydroxy-2,3,4,5-tetrahydrodipicolinate. L-Aspartate 4-semialdehyde + Pyruvate <=> (2S,4S)-4-Hydroxy-2,3,4,5-tetrahydrodipicolinate + H2O (R10147, EC 4.3.3.7). Catalysed by 4-hydroxy-tetrahydrodipicolinate synthase: dapA (LYB30171_01615).
Step 4: (2S,4S)-4-Hydroxy-2,3,4,5-tetrahydrodipicolinate => 2,3,4,5-Tetrahydrodipicolinate. 2,3,4,5-Tetrahydrodipicolinate + NAD+ + H2O <=> (2S,4S)-4-Hydroxy-2,3,4,5-tetrahydrodipicolinate + NADH + H+ (R04198, EC 1.17.1.8). Catalysed by 4-hydroxy-tetrahydrodipicolinate reductase: dapB (LYB30171_01423). Alternatively: 2,3,4,5-Tetrahydrodipicolinate + NADP+ + H2O <=> (2S,4S)-4-Hydroxy-2,3,4,5-tetrahydrodipicolinate + NADPH + H+ (R04199, EC 1.17.1.8). Catalysed by 4-hydroxy-tetrahydrodipicolinate reductase: dapB.
Step 5: 2,3,4,5-Tetrahydrodipicolinate => N-Succinyl-2-L-amino-6-oxoheptanedioate. Succinyl-CoA + 2,3,4,5-Tetrahydrodipicolinate + H2O <=> CoA + N-Succinyl-2-L-amino-6-oxoheptanedioate (R04365, EC 2.3.1.117). Catalysed by 2,3,4,5-tetrahydropyridine-2,6-dicarboxylate N-succinyltransferase: dapD (LYB30171_01728).
Step 6: N-Succinyl-2-L-amino-6-oxoheptanedioate <=> N-Succinyl-LL-2,6-diaminoheptanedioate. N-Succinyl-LL-2,6-diaminoheptanedioate + 2-Oxoglutarate <=> N-Succinyl-2-L-amino-6-oxoheptanedioate + L-Glutamate (R04475, EC 2.6.1.17). Catalysed by acetylornithine/N-succinyldiaminopimelate aminotransferase: argD_1 (LYB30171_00567).
Step 7: N-Succinyl-LL-2,6-diaminoheptanedioate => LL-2,6-Diaminoheptanedioate. N-Succinyl-LL-2,6-diaminoheptanedioate + H2O <=> Succinate + LL-2,6-Diaminoheptanedioate (R02734, EC 3.5.1.18). Catalysed by succinyl-diaminopimelate desuccinylase: dapE (LYB30171_01726).
Step 8: LL-2,6-Diaminoheptanedioate <=> meso-2,6-Diaminoheptanedioate (R02735, EC 5.1.1.7). Catalysed by diaminopimelate epimerase: dcsC (LYB30171_02422).
Step 9: meso-2,6-Diaminoheptanedioate => L-Lysine. meso-2,6-Diaminoheptanedioate <=> L-Lysine + CO2 (R00451, EC 4.1.1.20). Catalysed by bifunctional diaminopimelate decarboxylase / aspartate kinase: lysA.

[Further reactions]
* meso-2,6-Diaminoheptanedioate => UDP-N-acetylmuramoyl-L-alanyl-gamma-D-glutamyl-meso-2,6-diaminopimelate. ATP + UDP-N-acetylmuramoyl-L-alanyl-D-glutamate + meso-2,6-Diaminoheptanedioate <=> ADP + Orthophosphate + UDP-N-acetylmuramoyl-L-alanyl-gamma-D-glutamyl-meso-2,6-diaminopimelate (R02788, EC 6.3.2.13). Catalysed by UDP-N-acetylmuramoyl-L-alanyl-D-glutamate--2,6-diaminopimelate ligase: murE (LYB30171_02237).
* UDP-N-acetylmuramoyl-L-alanyl-gamma-D-glutamyl-meso-2,6-diaminopimelate => UDP-N-acetylmuramoyl-L-alanyl-D-glutamyl-6-carboxy-L-lysyl-D-alanyl-D-alanine. ATP + UDP-N-acetylmuramoyl-L-alanyl-gamma-D-glutamyl-meso-2,6-diaminopimelate + D-Alanyl-D-alanine <=> ADP + Orthophosphate + UDP-N-acetylmuramoyl-L-alanyl-D-glutamyl-6-carboxy-L-lysyl-D-alanyl-D-alanine (R04617, EC 6.3.2.10). Catalysed by UDP-N-acetylmuramoyl-tripeptide--D-alanyl-D-alanine ligase: murF (LYB30171_02236).
* L-Homoserine <=> L-Aspartate 4-semialdehyde. L-Homoserine + NAD+ <=> L-Aspartate 4-semialdehyde + NADH + H+ (R01773, EC 1.1.1.3). Catalysed by homoserine dehydrogenase: metL (LYB30171_00763).
* L-Homoserine <=> L-Aspartate 4-semialdehyde. L-Homoserine + NADP+ <=> L-Aspartate 4-semialdehyde + NADPH + H+ (R01775, EC 1.1.1.3). Catalysed by homoserine dehydrogenase: metL.

[Modules complete in this genome]
* Lysine biosynthesis, succinyl-DAP pathway, aspartate => lysine (M00016)
